Organism: Herbinix luporum SD1D, genome GCF_900070325.1 (Clostridia); 2 of 9 orthologous groups of one pathway present.

- FolC, Folylpolyglutamate synthase/Dihydrofolate synthase (COG0285; EC 6.3.2.12;EC 6.3.2.17): SD1D_RS07905 (WP_058258404.1, 445 aa)
  7,8-dihydropteroate + L-glutamate + ATP = 7,8-dihydrofolate + ADP + phosphate + H(+); (6S)-5,6,7,8-tetrahydrofolyl-(gamma-L-Glu)(n) + L-glutamate + ATP = (6S)-5,6,7,8-tetrahydrofolyl-(gamma-L-Glu)(n+1) + ADP + phosphate + H(+)
- FolA, Dihydrofolate reductase (COG0262; EC 1.5.1.3): SD1D_RS02270 (WP_058257421.1, 164 aa)
  (6S)-5,6,7,8-tetrahydrofolate + NADP(+) = 7,8-dihydrofolate + NADPH + H(+)
Not found in this genome: FolE (COG0302), FolE2 (COG1469), NIF3 (COG0327), PhoA (COG1785), FolB (COG1539), FolK (COG0801), FolP (COG0294)

Pathway or system: Folate biosynthesis.
